A KEGG organism pathway
Organism: Herbaspirillum hiltneri (Prokaryotes > Bacteria > Betaproteobacteria > Herbaspirillum)
Projected from a reference pathway through KEGG orthologs, so not all of it need apply to this organism.

## Reactions
* Palmitoyl-CoA => Hexadecanoic acid. Palmitoyl-CoA + H2O <=> CoA + Hexadecanoic acid (R01274, EC 3.1.2.2, 3.1.2.-). Catalysed by acyl-CoA thioesterase I: F506_12225; acyl-CoA thioesterase: F506_02140.
* Stearoyl-CoA => Oleoyl-CoA. Stearoyl-CoA + 2 Ferrocytochrome b5 + Oxygen + 2 H+ <=> Oleoyl-CoA + 2 Ferricytochrome b5 + 2 H2O (R02222, EC 1.14.19.1). Catalysed by stearoyl-CoA desaturase (Delta-9 desaturase): F506_08990.
* Palmitoyl-CoA => Palmitoleoyl-CoA. Palmitoyl-CoA + 2 Ferrocytochrome b5 + Oxygen + 2 H+ <=> Palmitoleoyl-CoA + 2 Ferricytochrome b5 + 2 H2O (R12173, EC 1.14.19.1). Catalysed by stearoyl-CoA desaturase (Delta-9 desaturase): F506_08990.

## Compounds on the reference map, across all species
Palmitoyl-CoA; Arachidonate; Hexadecanoic acid; Stearoyl-CoA; Oleoyl-CoA; (9Z)-Octadecenoic acid; Oleoyl-[acyl-carrier protein]; Octadecanoic acid; Linoleate; Eicosanoyl-CoA; Linoleoyl-CoA; Arachidonyl-CoA; gamma-Linolenoyl-CoA; Dihomo-gamma-linolenate; 8,11,14-Eicosatrienoyl-CoA; Octadecanoyl-[acyl-carrier protein]; Hexadecanoyl-[acp]; Icosanoic acid; (6Z,9Z,12Z)-Octadecatrienoic acid; (9Z,12Z,15Z)-Octadecatrienoic acid; (5Z,8Z,11Z,14Z,17Z)-Icosapentaenoic acid; (4Z,7Z,10Z,13Z,16Z,19Z)-Docosahexaenoic acid; Docosanoic acid; Erucic acid; Tetracosanoic acid; (15Z)-Tetracosenoic acid; Linoleoyl-[acyl-carrier protein]; alpha-Linolenoyl-ACP; (9Z,12Z,15Z)-Octadecatrienoyl-CoA; (6Z,9Z,12Z,15Z)-Octadecatetraenoyl-CoA; (8Z,11Z,14Z,17Z)-Icosatetraenoyl-CoA; (5Z,8Z,11Z,14Z,17Z)-Icosapentaenoyl-CoA; (7Z,10Z,13Z,16Z,19Z)-Docosapentaenoyl-CoA; (9Z,12Z,15Z,18Z,21Z)-Tetracosapentaenoyl-CoA; (6Z,9Z,12Z,15Z,18Z,21Z)-Tetracosahexaenoyl-CoA; (4Z,7Z,10Z,13Z,16Z,19Z)-Docosahexaenoyl-CoA; (7Z,10Z,13Z,16Z)-Docosatetraenoyl-CoA; (9Z,12Z,15Z,18Z)-Tetracosatetraenoyl-CoA; (6Z,9Z,12Z,15Z,18Z)-Tetracosapentaenoyl-CoA; (4Z,7Z,10Z,13Z,16Z)-Docosapentaenoyl-CoA; (11Z,14Z,17Z)-Icosatrienoyl-CoA; (11Z,14Z)-Icosadienoyl-CoA; (7Z,10Z,13Z,16Z,19Z)-Docosapentaenoic acid; Icosatrienoic acid; Icosadienoic acid; Icosenoic acid; Adrenic acid; Docosanoyl-CoA; Tetracosanoyl-CoA; Icosenoyl-CoA; Docosenoyl-CoA; Tetracosenoyl-CoA; (13Z,16Z)-Docosadienoic acid; (13Z,16Z)-Docosadienoyl-CoA; Ximenoyl-CoA; Palmitoleoyl-CoA; Cerotoyl-CoA; Montanoyl-CoA; (6Z,9Z)-Octadecadienoyl-CoA; (8Z,11Z)-Icosadienoyl-CoA; (5Z,8Z,11Z)-Icosatrienoyl-CoA; (7Z,10Z,13Z)-Docosatrienoyl-CoA; Sapienoyl-CoA; cis-Vaccenoyl-CoA; Paullinoyl-CoA; (11Z,14Z,17Z,20Z,23Z)-Hexacosapentaenoyl-CoA; (13Z,16Z,19Z,22Z,25Z)-Octacosapentaenoyl-CoA; (8Z,11Z,14Z,17Z,20Z,23Z)-Hexacosahexaenoyl-CoA; (10Z,13Z,16Z,19Z,22Z,25Z)-Octacosahexaenoyl-CoA; (11Z,14Z,17Z,20Z)-Hexacosatetraenoyl-CoA; (13Z,16Z,19Z,22Z)-Octacosatetraenoyl-CoA; (8Z,11Z,14Z,17Z,20Z)-Hexacosapentaenoyl-CoA; (10Z,13Z,16Z,19Z,22Z)-Octacosapentaenoyl-CoA; (6Z,9Z)-Hexadecadienoyl-CoA

Name of this pathway: Biosynthesis of unsaturated fatty acids - Herbaspirillum hiltneri
KEGG pathway hht01040
Class: Metabolism > Lipid metabolism
